# Cytoskeleton in muscle cells - Papilio xuthus (Asian swallowtail)
KEGG pathway pxu04820
Organism: Papilio xuthus (Asian swallowtail) (Eukaryotes > Animals > Insects > Lepidoptera)
Genes are placed on KEGG's reference pathway by orthology. The organism may not use every step.
Class: Cellular Processes > Cell motility

[Genes]
  106117403: collagen alpha-1(I) chain-like [K19721]
  Tsp (106114023): cartilage oligomeric matrix protein [K04659]
  106119251: fibrillin-2-like [K23342]
  106114562: collagen alpha-5(IV) chain-like [K06237]
  Col4a1 (106127478): collagen alpha-1(IV) chain [K06237]
  vkg (106127480): collagen alpha-1(IV) chain [K06237]
  106118656: fibrillin-1-like [K17307]
  106123117: fibulin-1 isoform X1 [K17307]
  Ldlr (106126435): nidogen-1 [K06826]
  Sdc (106124452): syndecan-like isoform X1 [K16336]
  106124557: agrin-like isoform X1 [K06254]
  106127463: laminin subunit alpha-1-like [K05637]
  106127237: integrin alpha-PS3-like [K06476]
  106124076: integrin alpha-4-like [K06483]
  mew (106115894): integrin alpha-PS1 isoform X1 [K06583]
  mys (106128441): integrin beta-PS [K05719]
  106123062: talin-B-like [K06271]
  rhea (106124244): talin-1 isoform X1 [K06271]
  Vinc (106123063): vinculin-like [K05700]
  106123123: uncharacterized protein LOC106123123 [K05700]
  A1 (106115748): actin, muscle [K05692]
  106118913: actin-5C [K05692]
  106118914: actin, cytoplasmic A3a [K05692]
  Dg (106114239): dystroglycan isoform X1 [K06265]
  Scgalpha (106116141): alpha-sarcoglycan isoform X1 [K27061]
  Scgbeta (106115384): beta-sarcoglycan [K12566]
  106123299: delta-sarcoglycan-like [K12563]
  106123432: delta-sarcoglycan-like [K12563]
  Syn1 (106124126): beta-1-syntrophin [K24064]
  106118927: sodium/potassium-transporting ATPase subunit alpha-B-like [K01539; EC 7.2.2.13]
  Atpalpha (106120084): sodium/potassium-transporting ATPase subunit alpha isoform X1 [K01539; EC 7.2.2.13]
  106121330: sodium/potassium-transporting ATPase subunit alpha-like isoform X1 [K01539; EC 7.2.2.13]
  106122343: probable sodium/potassium-transporting ATPase subunit beta-3 [K01540]
  nrv3 (106127462): sodium/potassium-transporting ATPase subunit beta-like [K01540]
  106127695: sodium/potassium-transporting ATPase subunit beta-2-like [K01540]
  106127696: sodium/potassium-transporting ATPase subunit beta-1-like [K01540]
  106127697: sodium/potassium-transporting ATPase subunit beta-2-like [K01540]
  106127759: sodium/potassium-transporting ATPase subunit beta-1-like [K01540]
  106127775: sodium/potassium-transporting ATPase subunit beta-2-like [K01540]
  alpha-Spec (106117175): spectrin alpha chain isoform X1 [K06114]
  beta-Spec (106121660): spectrin beta chain isoform X1 [K06115]
  kst (106122804): spectrin beta chain, non-erythrocytic 1 isoform X1 [K06115]
  106123372: muscle LIM protein Mlp84B-like isoform X1 [K09377]
  Mhc (106115455): myosin heavy chain, muscle isoform X1 [K17751]
  zip (106118940): myosin heavy chain, non-muscle [K10352]
  TpnT (106113450): troponin T isoform X1 [K12046]
  wupA (106123409): troponin I isoform X1 [K12044]
  Tm1 (106119380): tropomyosin-2 isoform X1 [K10373]
  Tm2 (106119455): tropomyosin-1 isoform X1 [K10373]
  106126120: uncharacterized protein LOC106126120 isoform X1 [K12567; EC 2.7.11.1]
  cpa (106114457): F-actin-capping protein subunit alpha [K10364]
  cpb (106126814): F-actin-capping protein subunit beta [K10365]
  Zasp52 (106125040): PDZ and LIM domain protein Zasp-like [K19867]
  tmod (106115735): tropomodulin-1 isoform X1 [K10370]
  Frl (106119603): formin-like protein CG32138 [K23957]
  form3 (106122152): inverted formin-2 isoform X1 [K23958]
  DAAM (106113600): formin-like protein 3 [K04512]
  dia (106124613): protein diaphanous isoform X1 [K05741]
  capu (106126451): formin-like protein 6 isoform X1 [K02184]
  Eno (106115677): enolase [K01689; EC 4.2.1.11]
  106126148: enolase [K01689; EC 4.2.1.11]
  106123114: ankyrin-3-like isoform X1 [K09255]
  106123133: uncharacterized protein LOC106123133 isoform X1 [K09255]
  106120031: AMP deaminase 2 isoform X1 [K01490; EC 3.5.4.6]
  106120034: AMP deaminase 2-like [K01490; EC 3.5.4.6]
  Msp300 (106123834): nesprin-1 isoform X1 [K19326]
  Tmem43 (106117007): transmembrane protein 43 homolog [K27488]
  LBR (106122247): delta(14)-sterol reductase [K19532; EC 1.3.1.70]
  106124620: lamin-C-like [K07611]
